Pathway: Tryptophan metabolism - Paraburkholderia sp. SOS3
KEGG pathway para00380
Organism: Paraburkholderia sp. SOS3 (Prokaryotes > Bacteria > Betaproteobacteria > Paraburkholderia)
Derived from the reference map by orthology, which does not show that the pathway is active here.
Only part of this genome's gene assignments is listed here.
Class: Metabolism > Amino acid metabolism

## Tryptophan metabolism, tryptophan => kynurenine => 2-aminomuconate (module M00038, partly present)
(1) L-Tryptophan => L-Formylkynurenine. L-Tryptophan + Oxygen <=> L-Formylkynurenine (R00678, EC 1.13.11.11). Catalysed by tryptophan 2,3-dioxygenase: BTO02_03740.
(2) L-Formylkynurenine => L-Kynurenine. L-Formylkynurenine + H2O <=> Formate + L-Kynurenine (R01959, EC 3.5.1.9). Catalysed by arylformamidase: BTO02_03750.
(3) L-Kynurenine => 3-Hydroxy-L-kynurenine. Reaction R01960.
(4) 3-Hydroxy-L-kynurenine => 3-Hydroxyanthranilate. 3-Hydroxy-L-kynurenine + H2O <=> 3-Hydroxyanthranilate + L-Alanine (R02668, EC 3.7.1.3). Catalysed by kynureninase: BTO02_03745.
(5) 3-Hydroxyanthranilate => 2-Amino-3-carboxymuconate semialdehyde. Reaction R02665.
(6) 2-Amino-3-carboxymuconate semialdehyde => 2-Aminomuconate semialdehyde. 2-Amino-3-carboxymuconate semialdehyde <=> 2-Aminomuconate semialdehyde + CO2 (R04323, EC 4.1.1.45). Catalysed by aminocarboxymuconate-semialdehyde decarboxylase: BTO02_29310.
(7) 2-Aminomuconate semialdehyde => 2-Aminomuconate. Reaction R03889.

## Further reactions
* 3-Hydroxyanthranilate => Cinnavalininate. 2 3-Hydroxyanthranilate + 4 Oxygen <=> Cinnavalininate + 2 Superoxide + 2 Hydrogen peroxide + 2 H+ (R02670, EC 1.11.1.6). Catalysed by catalase: BTO02_05440, BTO02_06475, BTO02_10015, BTO02_17580, BTO02_21095, BTO02_24630, BTO02_26955, BTO02_27125.
* Indole-3-acetaldehyde => Indole-3-acetate. Indole-3-acetaldehyde + NAD+ + H2O <=> Indole-3-acetate + NADH + H+ (R02678, EC 1.2.1.3). Catalysed by aldehyde dehydrogenase (NAD+): BTO02_05855, BTO02_06860, BTO02_07740, BTO02_07880, BTO02_10215, BTO02_10260, BTO02_10455, BTO02_17310, BTO02_21265, BTO02_27055, BTO02_32265.
* (Indol-3-yl)acetamide => Indole-3-acetate. (Indol-3-yl)acetamide + H2O <=> Indole-3-acetate + Ammonia (R03096, EC 3.5.1.4). Catalysed by amidase: BTO02_01530, amiE (BTO02_05650), amiE (BTO02_25220), BTO02_25870, BTO02_26740, BTO02_29190, BTO02_29195, BTO02_30655.
* 3-Indoleacetonitrile => Indole-3-acetate. 3-Indoleacetonitrile + 2 H2O <=> Indole-3-acetate + Ammonia (R03093, EC 3.5.5.1). Catalysed by nitrilase: BTO02_00325, BTO02_04855, BTO02_28980.
* 3-Indoleacetonitrile => (Indol-3-yl)acetamide. (Indol-3-yl)acetamide <=> 3-Indoleacetonitrile + H2O (R04020, EC 4.2.1.84). Catalysed by nitrile hydratase subunit alpha: BTO02_11125, BTO02_23870; nitrile hydratase subunit beta: BTO02_11130, BTO02_23865.
* L-Formylkynurenine => Formylanthranilate. L-Formylkynurenine + H2O <=> Formylanthranilate + L-Alanine (R03936, EC 3.7.1.3). Catalysed by kynureninase: BTO02_03745.
* Formylanthranilate => Anthranilate. Formylanthranilate + H2O <=> Formate + Anthranilate (R00988, EC 3.5.1.9). Catalysed by arylformamidase: BTO02_03750.
* L-Kynurenine => Anthranilate. L-Kynurenine + H2O <=> Anthranilate + L-Alanine (R00987, EC 3.7.1.3). Catalysed by kynureninase: BTO02_03745.
* 2-Oxoadipate => Glutaryl-CoA. 2-Oxoadipate + CoA + NAD+ <=> Glutaryl-CoA + CO2 + NADH + H+ (R01933, EC 1.2.1.-). Catalysed by dihydrolipoyl dehydrogenase: BTO02_09020, BTO02_13295, BTO02_31100; 2-oxoglutarate dehydrogenase E2 component (dihydrolipoamide succinyltransferase): BTO02_13300.
* Glutaryl-CoA => Crotonoyl-CoA. Glutaryl-CoA + Electron-transferring flavoprotein <=> Crotonoyl-CoA + Reduced electron-transferring flavoprotein + CO2 (R02488, EC 1.3.8.6). Catalysed by glutaryl-CoA dehydrogenase: BTO02_17030.
* Crotonoyl-CoA => (S)-3-Hydroxybutanoyl-CoA. (S)-3-Hydroxybutanoyl-CoA <=> Crotonoyl-CoA + H2O (R03026, EC 4.2.1.17). Catalysed by enoyl-CoA hydratase: BTO02_18420.
* Acetoacetyl-CoA => Acetyl-CoA. 2 Acetyl-CoA <=> CoA + Acetoacetyl-CoA (R00238, EC 2.3.1.9). Catalysed by acetyl-CoA C-acetyltransferase: BTO02_02010, BTO02_12460, BTO02_12495, BTO02_24690.
* 5-Hydroxy-N-formylkynurenine => 5-Hydroxykynurenine. 5-Hydroxy-N-formylkynurenine + H2O <=> 5-Hydroxykynurenine + Formate (R04911, EC 3.5.1.9). Catalysed by arylformamidase: BTO02_03750.
* 5-Hydroxyindoleacetaldehyde => 5-Hydroxyindoleacetate. 5-Hydroxyindoleacetaldehyde + NAD+ + H2O <=> 5-Hydroxyindoleacetate + H+ + NADH (R04903, EC 1.2.1.3). Catalysed by aldehyde dehydrogenase (NAD+): BTO02_05855, BTO02_06860, BTO02_07740, BTO02_07880, BTO02_10215, BTO02_10260, BTO02_10455, BTO02_17310, BTO02_21265, BTO02_27055, BTO02_32265.
